1-deoxy-D-xylulose 5-phosphate biosynthesis in Hathewaya histolytica

Class: Metabolic intermediate biosynthesis. Proteins placed by automatic annotation (unreviewed entries).

Sub-pathway: 1-deoxy-D-xylulose 5-phosphate from D-glyceraldehyde 3-phosphate and pyruvate
Step 1 of 1: 1-deoxy-D-xylulose-5-phosphate synthase (EC 2.2.1.7). Genes: dxs (NCTC503_01202, A0A4U9RAP7)
  D-glyceraldehyde 3-phosphate + pyruvate + H(+) = 1-deoxy-D-xylulose 5-phosphate + CO2 [RHEA:12605]
